Organism: Utricularia gibba
Source: MapMan bin assignment (PLAZA 5.0)

Genes assigned to this bin (1):
- unitig_578.g15871

MapMan bin: Solute transport > carrier-mediated transport > MFS superfamily > OCT family > nicotinate transporter (NiaP)
Identifier: 24.2.2.3.1
Parent bin: Solute transport > carrier-mediated transport > MFS superfamily > OCT family
